Organism: Trifolium pratense
Source: MapMan bin assignment (PLAZA 5.0)

Genes assigned to this bin (1):
- TPR.G31026

MapMan bin: Cell cycle organisation > mitosis and meiosis > chromosome segregation > prospindle assembly factor (TPX2)
Identifier: 13.3.2.1
Parent bin: Cell cycle organisation > mitosis and meiosis > chromosome segregation
